EMBL GEMs Ornithinibacillus contaminans DSM 22953: Threonine and Lysine Metabolism
Organism: Ornithinibacillus contaminans DSM 22953
11 reactions and 15 genes.
The model file names no subsystems; reactions are grouped by the subsystem or pathway that their identifiers have in BiGG, VMH, KEGG or MetaCyc, so a group may be only a fragment of its pathway.

1. Aspartate kinase, EC 2.7.2.4
   L-Aspartate + ATP ⇌ 4-Phospho-L-aspartate + ADP  (cytosol)
   Genes: WP_047979962.1 or WP_047981218.1

2. Aspartate-semialdehyde dehydrogenase, EC 1.2.1.11
   L-Aspartate 4-semialdehyde + NADP+ + Phosphate ⇌ 4-Phospho-L-aspartate + H+ + NADPH  (cytosol)
   Genes: WP_047981219.1

3. Homoserine dehydrogenase (NADPH), EC 1.1.1.3
   L-Homoserine + NADP+ ⇌ L-Aspartate 4-semialdehyde + H+ + NADPH  (cytosol)
   Genes: WP_047980577.1

4. Dihydrodipicolinate synthase
   L-Aspartate 4-semialdehyde + Pyruvate → 2,3-Dihydrodipicolinate + H+ + 2 H2O  (cytosol)
   Genes: WP_047981217.1 or WP_047981760.1

5. Dihydrodipicolinate reductase (NADPH), EC 1.3.1.26
   2,3-Dihydrodipicolinate + H+ + NADPH → NADP+ + 2,3,4,5-Tetrahydrodipicolinate  (cytosol)
   Genes: WP_047980058.1

6. Tetrahydrodipicolinate succinylase, EC 2.3.1.117
   H2O + Succinyl-CoA + 2,3,4,5-Tetrahydrodipicolinate → CoA + N-Succinyl-2-L-amino-6-oxoheptanedioate  (cytosol)
   Genes: WP_047980808.1

7. Succinyldiaminopimelate transaminase, EC 2.6.1.17
   2-Oxoglutarate + N-Succinyl-LL-2,6-diaminoheptanedioate ⇌ L-Glutamate + N-Succinyl-2-L-amino-6-oxoheptanedioate  (cytosol)
   Genes: WP_047981833.1

8. Succinyl-diaminopimelate desuccinylase, EC 3.5.1.18
   H2O + N-Succinyl-LL-2,6-diaminoheptanedioate → LL-2,6-Diaminoheptanedioate + Succinate  (cytosol)
   Genes: WP_047979974.1 or WP_047981872.1

9. Diaminopimelate epimerase, EC 5.1.1.7
   LL-2,6-Diaminoheptanedioate ⇌ Meso-2,6-Diaminoheptanedioate  (cytosol)
   Genes: WP_047979644.1

10. Diaminopimelate decarboxylase, EC 4.1.1.20
   Meso-2,6-Diaminoheptanedioate + H+ → CO2 + L-Lysine  (cytosol)
   Genes: WP_047980000.1

11. Lysine decarboxylase, EC 4.1.1.18
   H+ + L-Lysine → 1,5-Diaminopentane + CO2  (cytosol)
   Genes: WP_047980695.1 or WP_047982552.1

Genes: WP_047981219.1, WP_047979962.1, WP_047981218.1, WP_047980000.1, WP_047979644.1, WP_047980058.1, WP_047981217.1, WP_047981760.1, WP_047980577.1, WP_047980695.1, WP_047982552.1, WP_047979974.1, WP_047981872.1, WP_047981833.1, WP_047980808.1